AGORA2 Desulfovibrio sp 3 1 syn3: Nucleotide interconversion
Organism: Desulfovibrio sp 3 1 syn3
56 reactions and 29 genes.

1. Adenylate Kinase (ADK1), EC 2.7.4.3
   AMP + ATP ⇌ 2 ADP  (cytosol)
   Genes: 457398.5.2465_17.peg
   Rhea 12976; KEGG R00127; MetaNetX MNXR95450

2. Adentylate Kinase (GTP) (ADK3), EC 2.7.4.10, 2.7.4.4
   AMP + GTP ⇌ ADP + GDP  (cytosol)
   Genes: 457398.5.2465_17.peg
   MetaNetX MNXR95452

3. Adenylate Cyclase (ADNCYC), EC 4.6.1.1
   ATP → 3,5-cyclic AMP(1-) + Diphosphate  (cytosol)
   Genes: 457398.5.peg.1472 or 457398.5.peg.2684
   Rhea 15392; KEGG R00089; MetaNetX MNXR95444

4. ADPribose Diphosphatase (ADPRDP), EC 3.6.1.13
   ADPribose + H2O → AMP + 2 H+ + alpha-D-Ribose 5-phosphate  (cytosol)
   Genes: 457398.5.peg.3180
   MetaNetX MNXR95480

5. Adenylyl-Selenate Kinase (ADSELK), EC 2.7.1.25
   Adenylylselenate + ATP → 3-Phosphoadenylylselenate + ADP + H+  (cytosol)
   Genes: 457398.5.peg.460
   MetaNetX MNXR68294

6. Adenylosuccinate Synthase (ADSS), EC 6.3.4.4
   L-aspartate + GTP + IMP → N6-(1,2-Dicarboxyethyl)-AMP + GDP + 2 H+ + phosphate  (cytosol)
   Genes: 457398.5.399.peg
   Rhea 15756; KEGG R01135; MetaNetX MNXR95495

7. 3, 5-Bisphosphate Nucleotidase (BPNT), EC 3.1.3.7, 3.1.3.97
   H2O + adenosine 3,5-bismonophosphate(4-) → AMP + phosphate  (cytosol)
   Rhea 10043; KEGG R00188; MetaNetX MNXR96321

8. Cytidylate Kinase (CMP) (CYTK1), EC 2.7.4.14, 2.7.4.25
   ATP + CMP ⇌ ADP + CDP  (cytosol)
   Genes: 457398.5.peg.728
   Rhea 11603; KEGG R00512; MetaNetX MNXR97047

9. adenylate kinase (CTP) (ADK5)
   AMP + CTP ⇌ ADP + CDP  (cytosol)
   Genes: 457398.5.2465_17.peg

10. Nucleoside-Diphosphate Kinase (ATP:CDP) (NDPK3), EC 2.7.4.6
   ATP + CDP ⇌ ADP + CTP  (cytosol)
   Genes: 457398.5.peg.2800
   Rhea 25240; KEGG R00570; MetaNetX MNXR101936

11. ribonucleoside-triphosphate reductase (CTP) (RNTR3), EC 1.17.4.2
   CTP + Reduced thioredoxin → dCTP + H2O + Oxidized thioredoxin  (cytosol)
   Genes: 457398.5.peg.1970 and 457398.5.peg.1971
   KEGG R02022; MetaNetX MNXR104076

12. adenylate kinase (dCTP) (ADK8)
   AMP + dCTP ⇌ ADP + dCDP  (cytosol)
   Genes: 457398.5.2465_17.peg

13. Cytidylate Kinase (dCMP) (CYTK2), EC 2.7.4.13, 2.7.4.14, 2.7.4.25
   ATP + dCMP ⇌ ADP + dCDP  (cytosol)
   Genes: 457398.5.peg.728
   Rhea 25097; KEGG R01665; MetaNetX MNXR97053

14. Nucleoside-Diphosphate Kinase (ATP:dCDP) (NDPK7), EC 2.7.4.6
   ATP + dCDP ⇌ ADP + dCTP  (cytosol)
   Genes: 457398.5.peg.2800
   Rhea 27681; KEGG R02326; MetaNetX MNXR101939

15. Deoxyguanylate Kinase (dGMP:ATP) (DGK1), EC 2.7.4.12, 2.7.4.13, 2.7.4.8
   ATP + dGMP ⇌ ADP + dGDP  (cytosol)
   Genes: 457398.5.peg.1714
   Rhea 12700; KEGG R02090; MetaNetX MNXR97320

16. adenylate kinase (dGTP) (ADK9)
   AMP + dGTP ⇌ ADP + dGDP  (cytosol)
   Genes: 457398.5.2465_17.peg

17. Nucleoside-Diphosphate Kinase (ATP:dGDP) (NDPK5), EC 2.7.4.6
   ATP + dGDP ⇌ ADP + dGTP  (cytosol)
   Genes: 457398.5.peg.2800
   Rhea 27693; KEGG R01857; MetaNetX MNXR96118

18. Nucleoside triphosphate tripolyhydrolase (NTPTP1), EC 3.1.5.1
   dGTP + H2O → Deoxyguanosine + triphosphate(5-)  (cytosol)
   Genes: 457398.5.peg.1674
   MetaNetX MNXR69563

19. adenylate kinase (Inorganic triphosphate) (ADK2), EC 2.7.4.3
   AMP + triphosphate(5-) ⇌ ADP + Diphosphate  (cytosol)
   Genes: 457398.5.peg.2465
   MetaNetX MNXR480

20. Deoxyuridine Phosphorylase (DURIPP), EC 2.4.2.1, 2.4.2.2, 2.4.2.3, 2.4.2.4
   Deoxyuridine + phosphate ⇌ 2-Deoxy-D-ribose 1-phosphate + uracil  (cytosol)
   Genes: 457398.5.peg.1153
   Rhea 22827; KEGG R02484; MetaNetX MNXR97818

21. IMP Dehydrogenase (IMPD), EC 1.1.1.205
   H2O + IMP + NAD+ → H+ + NADH + Xanthosine 5-phosphate  (cytosol)
   Genes: 457398.5.2737_19.peg or 457398.5.3041_19.peg
   Rhea 11711; KEGG R01130; MetaNetX MNXR100830

22. GMP Synthase (GMPS2), EC 6.3.5.2
   ATP + L-glutamine + H2O + Xanthosine 5-phosphate → AMP + L-glutamate + GMP + 2 H+ + Diphosphate  (cytosol)
   Genes: 457398.5.2736_17.peg
   Rhea 11683; KEGG R01231; MetaNetX MNXR100384

23. Guanylate Kinase (GMP:ATP) (GK1), EC 2.7.4.8
   ATP + GMP ⇌ ADP + GDP  (cytosol)
   Genes: 457398.5.peg.1714
   Rhea 20783; KEGG R00332; MetaNetX MNXR100144

24. guanylate kinase (GMPdATP) (GK2), EC 2.7.4.8
   dATP + GMP ⇌ dADP + GDP  (cytosol)
   Genes: 457398.5.peg.1714
   MetaNetX MNXR69139

25. adenylate kinase (dATP) (ADK7)
   AMP + dATP ⇌ ADP + dADP  (cytosol)
   Genes: 457398.5.2465_17.peg

26. Nucleoside-Diphosphate Kinase (ATP:dADP) (NDPK8), EC 2.7.4.6
   ATP + dADP ⇌ ADP + dATP  (cytosol)
   Genes: 457398.5.peg.2800
   Rhea 27677; KEGG R01137; MetaNetX MNXR101940

27. ATP:AMP Phosphotransferase Ec:2.7.4.11 (r0345)
   ATP + dAMP(2-) ⇌ ADP + dADP  (cytosol)
   Genes: 457398.5.peg.2465
   MetaNetX MNXR68634

28. 5-Nucleotidase (GMP) (NTD9), EC 3.1.3.5
   GMP + H2O → Guanosine + phosphate  (cytosol)
   Genes: 457398.5.peg.1434
   Rhea 27717; KEGG R01227; MetaNetX MNXR100381

29. 5-Nucleotidase (XMP) (NTD10), EC 3.1.3.5
   H2O + Xanthosine 5-phosphate → phosphate + xanthosine  (cytosol)
   Genes: 457398.5.peg.1434
   Rhea 28533; KEGG R02719; MetaNetX MNXR102029

30. Purine-Nucleoside Phosphorylase (Xanthosine) (PUNP7), EC 2.4.2.-, 2.4.2.1
   phosphate + xanthosine ⇌ alpha-D-Ribose 1-phosphate + Xanthine  (cytosol)
   Genes: 457398.5.peg.1153
   Rhea 27641; KEGG R02297; MetaNetX MNXR103349

31. Purine-Nucleoside Phosphorylase (Adenosine) (PUNP1), EC 2.4.2.1
   Adenosine + phosphate ⇌ Adenine + alpha-D-Ribose 1-phosphate  (cytosol)
   Genes: 457398.5.peg.1153
   Rhea 27645; KEGG R01561; MetaNetX MNXR103343

32. adenine deaminase (ADD), EC 3.5.4.2
   Adenine + H2O + H+ → Hypoxanthine + Ammonium  (cytosol)
   Genes: 457398.5.peg.1595
   Rhea 23691; KEGG R01244; MetaNetX MNXR95443

33. hypoxanthine dehydrogenase (HXAND), EC 1.17.1.4
   H2O + Hypoxanthine + NAD+ → H+ + NADH + Xanthine  (cytosol)
   Genes: 457398.5.peg.1104 or 457398.5.peg.3129 or 457398.5.peg.3129
   Rhea 24673; KEGG R01768; MetaNetX MNXR100747

34. Nucleoside-Diphosphate Kinase (ATP:GDP) (NDPK1), EC 2.7.4.6
   ATP + GDP ⇌ ADP + GTP  (cytosol)
   Genes: 457398.5.peg.2800
   Rhea 27689; KEGG R00330; MetaNetX MNXR96119

35. Nucleoside-Diphosphate Kinase (ATP:UDP) (NDPK2), EC 2.7.4.6
   ATP + UDP ⇌ ADP + UTP  (cytosol)
   Genes: 457398.5.2800_16.peg
   Rhea 25101; KEGG R00156; MetaNetX MNXR101935

36. CTP Synthase (NH3) (CTPS1), EC 6.3.4.2
   ATP + Ammonium + UTP → ADP + CTP + 2 H+ + phosphate  (cytosol)
   Genes: 457398.5.peg.1377
   Rhea 16600; KEGG R00571; MetaNetX MNXR96944

37. ribonucleoside-triphosphate reductase (UTP) (RNTR4), EC 1.17.4.2
   Reduced thioredoxin + UTP → dUTP + H2O + Oxidized thioredoxin  (cytosol)
   Genes: 457398.5.peg.1970 and 457398.5.peg.1971
   KEGG R02023; MetaNetX MNXR104079

38. adenylate kinase (dUTP) (ADK11)
   AMP + dUTP ⇌ ADP + dUDP  (cytosol)
   Genes: 457398.5.2465_17.peg

39. Nucleoside-Diphosphate Kinase (ATP:dUDP) (NDPK6), EC 2.7.4.6
   ATP + dUDP ⇌ ADP + dUTP  (cytosol)
   Genes: 457398.5.peg.2800
   Rhea 28585; KEGG R02331; MetaNetX MNXR101938

40. ATP:dUMP Phosphotransferase (URIDK3), EC 3.2.1.18
   ATP + dUMP ⇌ ADP + dUDP  (cytosol)
   Genes: 457398.5.peg.183
   MetaNetX MNXR70065

41. Uridine triphosphate:AMP phosphotransferase (UTPATPT), EC 2.7.4.10
   AMP + UTP ⇌ ADP + UDP  (cytosol)
   Genes: 457398.5.2465_17.peg
   MetaNetX MNXR73615

42. 5-Nucleotidase (dAMP) (NTD6), EC 3.1.3.5, 3.1.3.89
   dAMP(2-) + H2O → 2-deoxyadenosine + phosphate  (cytosol)
   Genes: 457398.5.peg.1434
   Rhea 29374; KEGG R02088; MetaNetX MNXR102036

43. 5-Nucleotidase (AMP) (NTD7), EC 3.1.3.5
   AMP + H2O → Adenosine + phosphate  (cytosol)
   Genes: 457398.5.peg.1434
   Rhea 29378; KEGG R00183; MetaNetX MNXR102037

44. 5-Nucleotidase (dGMP) (NTD8), EC 3.1.3.5, 3.1.3.89
   dGMP + H2O → Deoxyguanosine + phosphate  (cytosol)
   Genes: 457398.5.peg.1434
   Rhea 29382; KEGG R01968; MetaNetX MNXR102038

45. guanosine-3,5-bis(diphosphate) 3-diphosphatase (PPGPPDP), EC 3.1.7.2
   H2O + Guanosine 3,5-bis(diphosphate) → GDP + Diphosphate  (cytosol)
   Genes: 457398.5.peg.2073
   MetaNetX MNXR69771

46. ribonucleoside-triphosphate reductase (ATP) (RNTR1), EC 1.17.4.2
   ATP + Reduced thioredoxin → dATP + H2O + Oxidized thioredoxin  (cytosol)
   Genes: 457398.5.peg.1970 and 457398.5.peg.1971
   KEGG R02014; MetaNetX MNXR104070

47. ribonucleoside-triphosphate reductase (GTP) (RNTR2), EC 1.17.4.2
   GTP + Reduced thioredoxin → dGTP + H2O + Oxidized thioredoxin  (cytosol)
   Genes: 457398.5.peg.1970 and 457398.5.peg.1971
   KEGG R02020; MetaNetX MNXR104073

48. Sulfate Adenylyltransferase (SADT), EC 2.7.7.4
   ATP + H+ + sulfate → 5-adenylyl sulfate(2-) + Diphosphate  (cytosol)
   Genes: 457398.5.412_4.peg or 457398.5.417_13.peg
   KEGG R00529; MetaNetX MNXR104240

49. Adenylyl-Sulfate Kinase (ADSK), EC 2.7.1.25
   5-adenylyl sulfate(2-) + ATP → ADP + H+ + Phosphoadenosine phosphosulfate  (cytosol)
   Genes: 457398.5.460.peg
   Rhea 24155; KEGG R00509; MetaNetX MNXR95159

50. thymidylate synthase  (Flavin-dependent, NAD) (TMDSf2), EC 2.1.1.148
   dUMP + FADH2 + 5,10-Methylenetetrahydrofolate → dTMP + FAD + 5,6,7,8-Tetrahydrofolate  (cytosol)
   MetaNetX MNXR91762

51. DTMP Kinase (DTMPK), EC 2.7.4.12, 2.7.4.13, 2.7.4.9
   ATP + dTMP → ADP + dTDP  (cytosol)
   Genes: 457398.5.peg.476
   Rhea 13520; KEGG R02094; MetaNetX MNXR97804

52. adenylate kinase (dTTP) (ADK10)
   AMP + dTTP ⇌ ADP + dTDP  (cytosol)
   Genes: 457398.5.2465_17.peg

53. Nucleoside-Diphosphate Kinase (ATP:dTDP) (NDPK4), EC 2.7.4.6
   ATP + dTDP ⇌ ADP + dTTP  (cytosol)
   Genes: 457398.5.peg.2800
   Rhea 27685; KEGG R02093; MetaNetX MNXR101937

54. UMP Kinase (UMPK), EC 2.7.4.14, 2.7.4.22, 2.7.4.4
   ATP + UMP ⇌ ADP + UDP  (cytosol)
   Genes: 457398.5.peg.183
   KEGG R00158; MetaNetX MNXR105118

55. ITPcytidine 5-phosphotransferase (CYTDK3), EC 2.7.4.14
   Cytidine + ITP(3-) → CMP + H+ + IDP(3-)  (cytosol)
   Genes: 457398.5.peg.728
   MetaNetX MNXR73711

56. Nucleoside-Diphosphate Kinase (ATP:IDP) (NDPK9), EC 2.7.4.6
   ATP + IDP(3-) ⇌ ADP + ITP(3-)  (cytosol)
   Genes: 457398.5.peg.2800
   Rhea 30350; KEGG R00722; MetaNetX MNXR101941